Lysine degradation - Massilia forsythiae
KEGG pathway mfy00310
Organism: Massilia forsythiae (Prokaryotes > Bacteria > Betaproteobacteria > Massilia)
Derived from the reference map by orthology, which does not show that the pathway is active here.
Only part of this genome's gene assignments is listed here.
Class: Metabolism > Amino acid metabolism

## Reactions
- 5-Oxopentanoate <=> Glutarate. 5-Oxopentanoate + NAD+ + H2O <=> Glutarate + NADH + H+ (R02401, EC 1.2.1.20). Catalysed by succinate-semialdehyde dehydrogenase / glutarate-semialdehyde dehydrogenase: gabD (HH212_10560), HH212_18055.
- Glutaryl-CoA => Crotonoyl-CoA. Glutaryl-CoA + Electron-transferring flavoprotein <=> Crotonoyl-CoA + Reduced electron-transferring flavoprotein + CO2 (R02488, EC 1.3.8.6). Catalysed by glutaryl-CoA dehydrogenase: HH212_10805.
- Acetoacetyl-CoA => Acetyl-CoA. 2 Acetyl-CoA <=> CoA + Acetoacetyl-CoA (R00238, EC 2.3.1.9). Catalysed by acetyl-CoA C-acetyltransferase: HH212_07730, HH212_08665.
- [Dihydrolipoyllysine-residue succinyltransferase] S-glutaryldihydrolipoyllysine => Glutaryl-CoA. Glutaryl-CoA + Enzyme N6-(dihydrolipoyl)lysine <=> CoA + [Dihydrolipoyllysine-residue succinyltransferase] S-glutaryldihydrolipoyllysine (R02571, EC 2.3.1.61). Catalysed by 2-oxoglutarate dehydrogenase E2 component (dihydrolipoamide succinyltransferase): odhB (HH212_15360).
- Enzyme N6-(dihydrolipoyl)lysine => Enzyme N6-(lipoyl)lysine. Enzyme N6-(dihydrolipoyl)lysine + NAD+ <=> Enzyme N6-(lipoyl)lysine + NADH + H+ (R07618, EC 1.8.1.4). Catalysed by dihydrolipoyl dehydrogenase: HH212_08915, lpdA (HH212_12890), lpdA (HH212_15370), HH212_21105.
- 4-Trimethylammoniobutanal => 4-Trimethylammoniobutanoate. 4-Trimethylammoniobutanal + NAD+ + H2O <=> 4-Trimethylammoniobutanoate + NADH + H+ (R03283, EC 1.2.1.3). Catalysed by aldehyde dehydrogenase (NAD+): HH212_03190.
